Cellular respiration
Chara braunii, MapMan bin assignment (PLAZA 5.0)

Identifier: 2
Child terms with annotated genes: Cellular respiration > glycolysis (30); Cellular respiration > pyruvate oxidation (9); Cellular respiration > tricarboxylic acid cycle (21); Cellular respiration > oxidative phosphorylation (78)

Cellular respiration > glycolysis (30):
CBR_g16853, CBR_g19841, CBR_g23805, CBR_g26272, CBR_g31769, CBR_g31776, CBR_g32043, CBR_g32047, CBR_g32048, CBR_g32626, CBR_g32630, CBR_g32632, CBR_g32656, CBR_g35000, CBR_g36331, CBR_g38423, CBR_g41473, CBR_g4162, CBR_g46851, CBR_g48006, CBR_g48275, CBR_g51006, CBR_g51787, CBR_g56630, CBR_g72629,
CBR_g8002, CBR_g8005, CBR_g8834, PFK, PFP-BETA

Cellular respiration > pyruvate oxidation (9):
CBR_g23057, CBR_g23058, CBR_g23748, CBR_g238, CBR_g28697, CBR_g32221, CBR_g49974, CBR_g50308, CBR_g54237

Cellular respiration > tricarboxylic acid cycle (21):
CBR_g1023, CBR_g776, CBR_g26489, CBR_g35041, CBR_g31678, CBR_g17566, CBR_g29511, CBR_g26174, CBR_g40253, CBR_g32221, CBR_g3058, CBR_g50308, CBR_g41366, CBR_g38490, CBR_g34554, CBR_g23813, CBR_g11008, CBR_g40492, CBR_g3306, CBR_g38082, CBR_g36250

Cellular respiration > oxidative phosphorylation (78):
CBR_g4786, CBR_g50091, CBR_g24160, CBR_g30759, CBR_g39207, CBR_g370, CBR_g33921, CBR_g31824, CBR_g34677, CBR_g54210, CBR_g37656, CBR_g23185, CBR_g41406, CBR_g29697, CBR_g11002, CBR_g30767, CBR_g5630, CBR_g30252, CBR_g10999, CBR_g23167, CBR_g8533, CBR_g41723, CBR_g49, CBR_g31069, CBR_g12802,
CBR_g4059, CBR_g31386, CBR_g36360, CBR_g52457, CBR_g32315, CBR_g19557, CBR_g17944, CBR_g8998, CBR_g39222, CBR_g39209, CBR_g51533, CBR_g4558, CBR_g50946, CBR_g800, CBR_g39080, CBR_g22898, CBR_g24146, CBR_g40095, CBR_g20997, CBR_g4476, CBR_g50891, CBR_g51986, CBR_g30236, CBR_g34649, CBR_g70555,
CBR_g5756, CBR_g50834, CBR_g41644, CBR_g12201, CBR_g24162, CBR_g49935, CBR_g1035, CBR_g38024, CBR_g629, CBR_g9031, CBR_g39189, CBR_g41539, CBR_g52287, CBR_g6354, CBR_g8907, CBR_g27938, CBR_g32010, CBR_g70554, CBR_g21065, CBR_g6679, CBR_g51941, CBR_g22269, CBR_g49937, CBR_g8350, CBR_g10938,
CBR_g19567, CBR_g40455, CBR_g10998
